Fatty acid biosynthesis in Actinoplanes friuliensis DSM 7358

Class: Lipid metabolism. Proteins placed by automatic annotation (unreviewed entries).

Member: beta-ketoacyl-[acyl-carrier-protein] synthase III (EC 2.3.1.180). Genes: fabH (AFR_08695, U5VSR5)
  malonyl-[ACP] + acetyl-CoA + H(+) = 3-oxobutanoyl-[ACP] + CO2 + CoA [RHEA:12080]
Member: beta-ketoacyl-[acyl-carrier-protein] synthase I (EC 2.3.1.41); beta-ketoacyl-[acyl-carrier-protein] synthase II (EC 2.3.1.179). Genes: AFR_08685 (U5VWI6)
  a fatty acyl-[ACP] + malonyl-[ACP] + H(+) = a 3-oxoacyl-[ACP] + holo-[ACP] + CO2 [RHEA:22836]
  (9Z)-hexadecenoyl-[ACP] + malonyl-[ACP] + H(+) = 3-oxo-(11Z)-octadecenoyl-[ACP] + holo-[ACP] + CO2 [RHEA:55040]
Other members. Genes: acpP (AFR_08690, U5VT84)
